DTDP-L-rhamnose biosynthesis in Streptomyces gilvosporeus

Class: Carbohydrate biosynthesis. Proteins placed by automatic annotation (unreviewed entries).

Member: dTDP-4-dehydrorhamnose 3,5-epimerase (EC 5.1.3.13). Genes: B1H19_02855 (A0A1V0TK22), B1H19_04565 (A0A1V0TKT8)
  dTDP-4-dehydro-6-deoxy-alpha-D-glucose = dTDP-4-dehydro-beta-L-rhamnose [RHEA:16969]
Other members. Genes: B1H19_02850 (A0A1V0TKR5)
